EMBL GEMs Nocardia mikamii NBRC 108933, a genome-scale metabolic model of Nocardia mikamii NBRC 108933: subsystems with one or two reactions
The model file names no subsystems; reactions are grouped by the subsystem or pathway that their identifiers have in BiGG, VMH, KEGG or MetaCyc, so a group may be only a fragment of its pathway.

Aromatic Acid Breakdown
- H+ [periplasm] + 3 Hydroxyphenylacetic acid [periplasm] => H+ [cytosol] + 3 Hydroxyphenylacetic acid [cytosol]. HPA permease, encoded by WP_062994219.1.
- H+ + NADH + O2 + 3 Hydroxyphenylacetic acid => H2O + NAD+ + 3-4-Dihydroxyphenylacetate in the cytosol. HPA monooxygenase (EC 1.14.14.9), no gene assigned.

Benzoate degradation
- CoA + 3-Oxoadipyl-CoA => Acetyl-CoA + Succinyl-CoA in the cytosol. 3-oxoadipyl-CoA thiolase (EC 2.3.1.174), encoded by WP_062997035.1 or WP_063002041.1 or WP_063002305.1.

Urea cycle and metabolism of amino groups
- 4-Aminobutanal + H2O + NADP+ => 4-Aminobutanoate + 2 H+ + NADPH in the cytosol. 4-Aminobutyraldehyde:NAD+ oxidoreductase (EC 1.2.1.3), encoded by WP_062999630.1.

Aminosugars metabolism
- N-Acetyl-D-glucosamine 6-phosphate <=> N-Acetyl-D-glucosamine 1-phosphate in the cytosol. Phosphoacetylglucosamine mutase (EC 5.4.2.3), encoded by WP_062994193.1.

Nucleotide Metabolism
- AMP + Inorganic triphosphate <=> ADP + Diphosphate in the cytosol. Adenylate kinase (Inorganic triphosphate) (EC 2.7.4.3), encoded by WP_062994277.1.
- ATP + Ammonium + UTP => ADP + CTP + 2 H+ + Phosphate in the cytosol. CTP synthase  NH3 (EC 6.3.4.2), encoded by WP_063001702.1.

Purine synthesis
- Adenosine + GTP => AMP + GDP + H+ in the cytosol. Adenosine kinase, encoded by WP_062999167.1.
- Adenosine + DGTP => AMP + DGDP + H+ in the cytosol. Adenosine kinase, encoded by WP_062999167.1.

Thiamine metabolism
- 5-amino-1-(5-phospho-D-ribosyl)imidazole + 2 H+ => 4-Amino-5-hydroxymethyl-2-methylpyrimidine + Glycolaldehyde + Phosphate in the cytosol. 4 amino 5 hydroxymethyl 2 methylpyrimidine synthetase, encoded by WP_063001149.1.

IMP Biosynthesis
- 5-amino-1-(5-phospho-D-ribosyl)imidazole + CO2 <=> 5-amino-1-(5-phospho-D-ribosyl)imidazole-4-carboxylate + H+ in the cytosol. Phosphoribosylaminoimidazole carboxylase (EC 4.1.1.21), encoded by (WP_062994066.1 and WP_084512063.1) or (WP_062995274.1 and WP_084512063.1).

Amino Acid Metabolism
- L-Alanine + H2O + NAD+ => H+ + NADH + Ammonium + Pyruvate in the cytosol. L-alanine dehydrogenase (EC 1.4.1.1), encoded by WP_062999910.1.
- N2-Acetyl-L-ornithine + L-Glutamate <=> N-Acetyl-L-glutamate + Ornithine in the cytosol. Ornithine transacetylase (EC 2.3.1.35), encoded by WP_062994243.1 or WP_062998873.1.

Glycerolipid metabolism
- D-Glyceraldehyde + H+ + NADPH => Glycerol + NADP+ in the cytosol. Alcohol dehydrogenase  glycerol  NADP (EC 1.1.1.72), encoded by WP_062998929.1 or WP_062998984.1.
- D-Glyceraldehyde + H2O + NAD+ => (R)-Glycerate + 2 H+ + NADH in the cytosol. D-Glyceraldehyde dehydrogenase (EC 1.2.1.3), encoded by WP_062999630.1 or WP_084513091.1.

Ubiquinone Biosynthesis
- 2-Demethylmenaquinone 8 + S-Adenosyl-L-methionine + H+ => S-Adenosyl-L-homocysteine + Menaquinol 8 in the cytosol. S-adenosylmethione:2-demthylmenaquinone methyltransferase (menaquinone 8), encoded by WP_036505900.1.

Glycine, serine and threonine metabolism
- Betaine aldehyde + H2O + NAD+ => Glycine betaine + 2 H+ + NADH in the cytosol. Betaine-aldehyde dehydrogenase (EC 1.2.1.8), encoded by WP_062998709.1 or WP_063002596.1.
- Glycine + H+ + Lipoylprotein => CO2 + S Aminomethyldihydrolipoylprotein in the cytosol. Glycine-cleavage complex (EC 1.4.4.2), encoded by WP_084512955.1.

Alternate Carbon and Nitrogen source, Amines and Polyamines Metabolism
- Betaine aldehyde + H2O + NADP+ => Glycine betaine + 2 H+ + NADPH in the cytosol. Betaine-aldehyde dehydrogenase (EC 1.2.1.8), encoded by WP_062998709.1 or WP_063002596.1.
- H2O + Choline sulfate => Choline + H+ + Sulfate in the cytosol. CHOLINE-SULFATASE-RXN (EC 3.1.6.6), encoded by WP_062996193.1.

Starch and sucrose metabolism
- H2O + Cellobiose => 2 D-Glucose in the cytosol. Beta-glucosidase (EC 3.2.1.74), encoded by WP_063000845.1.
- H2O + Maltose => 2 D-Glucose in the cytosol. Alpha glucosidase (EC 3.2.1.20), encoded by WP_084513232.1.

Other Amino Acid Metabolism
- Choline + NAD+ => Betaine aldehyde + H+ + NADH in the cytosol. Choline dehydrogenase (EC 1.1.1.1), encoded by WP_063002155.1 or WP_063002312.1.
- H+ + Ammonium hydroxide <=> H2O + Ammonium in the cytosol. NH4OH dissociation, no gene assigned.

Transport, ABC system
- ATP [cytosol] + H2O [cytosol] + Choline sulfate [periplasm] => ADP [cytosol] + H+ [cytosol] + Phosphate [cytosol] + Choline sulfate [cytosol]. Choline sulfate ABC transporter, encoded by WP_062997936.1 and WP_084512725.1 and WP_084512820.1.

Purine metabolism
- ATP + Deoxyguanosine => ADP + DGMP + H+ in the cytosol. Deoxyguanosine kinase (EC 2.7.1.113, 2.7.1.145, 2.7.1.74), no gene assigned.
- ATP + IDP => ADP + ITP in the cytosol. Nucleoside diphosphate kinase  ATPIDP (EC 2.7.4.6), encoded by WP_039777040.1.

Lysine biosynthesis
- 2,3-Dihydrodipicolinate + H+ + NADH <=> NAD+ + 2,3,4,5-Tetrahydrodipicolinate in the cytosol. Dihydrodipicolinate reductase (NADH) reversible (EC 1.3.1.26), encoded by WP_063001264.1.

Folate biosynthesis
- Dihydroneopterin => Glycolaldehyde + 2 Amino 4 hydroxy 6 hydroxymethyl 7 8 dihydropteridine in the cytosol. Dihydroneopterin aldolase, no gene assigned.
- Chorismate + Ammonium => 4-amino-4-deoxychorismate + H2O in the cytosol. PABB (EC 2.6.1.85), no gene assigned.

UTP/CTP de novo Synthesis
- (S)-Dihydroorotate + Menaquinone 6 <=> Orotate + Menaquinol 6 in the cytosol. DHORD3 (EC 1.3.3.1), encoded by WP_062996604.1.

Riboflavin metabolism
- GTP + 3 H2O => Formate + 2 H+ + Diphosphate + 2 5 Diamino 6 hydroxy 4 5 phosphoribosylamino pyrimidine in the cytosol. GTP cyclohydrolase II, encoded by WP_062997675.1 or WP_062998442.1 or WP_063001561.1.
- H+ + H2O + 2 5 Diamino 6 hydroxy 4 5 phosphoribosylamino pyrimidine => 5-Amino-6-(5'-phosphoribosylamino)uracil + Ammonium in the cytosol. Diaminohydroxyphosphoribosylaminopyrimidine deaminase, no gene assigned.

Methane metabolism
- Formate + NAD+ => CO2 + NADH in the cytosol. Formate dehydrogenase (EC 1.2.1.2), encoded by WP_063000722.1 and WP_084513456.1.

Wood Ljungadhl Pathway
- CO2 + H+ + Ferredoxin (reduced form 4:2) => Formate + Ferredoxin (oxidized form 4:2) in the cytosol. Formate Dehydrogenase(Ferredoxin dependent), encoded by WP_063000708.1 or WP_063001406.1.

Photosynthesis
- H+ + NADP+ + 2 Reduced ferredoxin <=> NADPH + 2 Oxidized ferredoxin in the cytosol. Ferredoxin---NADP+ reductase (EC 1.18.1.2), no gene assigned.
- H+ + NADPH + 0.5 O2 => H2O + NADP+ in the cytosol. Mehler reaction (EC 1.6.3.2), encoded by WP_063000616.1 or WP_084513020.1.

Respiratory chain
- NADP+ + Reduced ferredoxin <=> H+ + NADPH + Oxidized ferredoxin in the cytosol. FRDO (EC 1.18.1.2), encoded by WP_062997754.1 and WP_062997756.1.

One carbon pool by folate
- 5,6,7,8-Tetrahydrofolate + S Aminomethyldihydrolipoylprotein => 5,10-Methylenetetrahydrofolate + Ammonium + Dihydrolipolprotein in the cytosol. Glycine cleavage complex (EC 2.1.2.10), encoded by WP_062999177.1.

Glyoxylate and dicarboxylate metabolism
- Glycolate + O2 => Glyoxylate + Hydrogen peroxide in the cytosol. Glycolate oxidase (EC 1.1.3.15), encoded by WP_062994060.1 or WP_062995112.1.
- Glyoxylate + H2O + NAD+ => 2 H+ + NADH + Oxalate in the cytosol. Glyoxylate oxidase, encoded by WP_062999630.1 or WP_084513091.1.

Glycine, serine, alanine, and threonine metabolism
- L-2-Amino-3-oxobutanoate + CoA => Acetyl-CoA + Glycine in the cytosol. Glycine C acetyltransferase  irreversible (EC 2.3.1.37), encoded by WP_062997121.1.
- L-Homoserine + NAD+ <=> L-Aspartate 4-semialdehyde + H+ + NADH in the cytosol. HSDx (EC 1.1.1.3), encoded by WP_062994011.1.

Glutathione metabolism
- 2 Reduced glutathione + Hydrogen peroxide => Oxidized glutathione + 2 H2O in the cytosol. Glutathione peridoxase (EC 1.11.1.9), encoded by WP_062994603.1.

Butanoate metabolism
- CO2 + H2O <=> H+ + Bicarbonate in the cytosol. HCO3 equilibration reaction (EC 4.2.1.1), encoded by WP_036497560.1 or WP_062997852.1 or WP_062998185.1 or WP_063001740.1 (can also be spontaneous).

Citrate cycle (TCA cycle)
- Isocitrate + NAD+ <=> 2-Oxoglutarate + CO2 + NADH in the cytosol. Isocitrate dehydrogenase (NAD) (EC 1.1.1.41), encoded by WP_062999794.1.

Fatty acid elongation
- Acetyl-CoA + 20 H+ + 7 Malonyl-CoA + 14 NADPH => 7 CO2 + 8 CoA + 6 H2O + Hexadecanoate (n-C16:0) + 14 NADP+ in the cytosol. B-ketoacyl synthetase (palmitate, n-C16:0) (EC 2.3.1.85), encoded by WP_062995040.1 and WP_063002435.1.

Channel-type facilitator
- Potassium [cytosol] + H+ [extracellular space] => H+ [cytosol] + Potassium [extracellular space]. Potassium transport out via proton antiport, encoded by WP_062998526.1 or WP_063001114.1 or WP_063001116.1 or WP_063001118.1.
- Nitrite [cytosol] => Nitrite [extracellular space]. Nitrite transport, extracellular, encoded by WP_063001418.1 or WP_084513292.1.

Fructose and mannose metabolism
- GTP + H+ + D-Mannose 1-phosphate => GDP-D-mannose + Diphosphate in the cytosol. Mannose 1 phosphate guanylyltransferase (EC 2.7.7.13), encoded by WP_062995279.1.
- NAD+ + D-Sorbitol => D-Fructose + H+ + NADH in the cytosol. D sorbitol dehydrogenase  D fructose producing (EC 1.1.1.15), encoded by WP_063920922.1.

Inositol phosphate metabolism
- D-Glucose 6-phosphate => 1D-myo-Inositol 1-phosphate in the cytosol. Myo Inositol 1 phosphate synthase (EC 5.5.1.4), encoded by WP_062995017.1.

1 2 Propanediol Catabolism
- CoA + NAD+ + Propanal <=> H+ + NADH + Propanoyl-CoA in the cytosol. Methylmalonate-semialdehyde dehydrogenase (propanol) (EC 1.2.1.87), encoded by WP_062994028.1.

Inositol Metabolism
- CoA + Malonate semialdehyde + NAD+ => Acetyl-CoA + CO2 + NADH in the cytosol. Methylmalonate-semialdehyde dehydrogenase (malonic semialdehyde) (EC 1.2.1.27), encoded by WP_062994028.1 or WP_084512849.1.

Sugar Metabolism
- Maltoheptaose => Maltooligosyltrehalose in the cytosol. MOTS, encoded by WP_062999021.1.
- H2O + Maltooligosyltrehalose => Maltopentaose + Trehalose in the cytosol. MOTH, no gene assigned.

Energy Metabolism
- 3 H+ [cytosol] + NADH [cytosol] + Ubiquinone [cytosol] => NAD+ [cytosol] + 2 H+ [extracellular space] + Ubiquinol [cytosol]. NADH dehydrogenase, encoded by WP_062996097.1.
- FADH2 + Ubiquinone => FAD + Ubiquinol in the cytosol. Succinate dehydrogenase cytochrome b, encoded by WP_062997623.1.

NAD Metabolism
- ATP + Deamino-NAD+ + L-Glutamine + H2O => AMP + L-Glutamate + H+ + NAD+ + Diphosphate in the cytosol. Nicotinate-mononucleotide adenylyltransferase (EC 6.3.5.1), encoded by WP_063002113.1.
- H2O + NMN => Phosphate + N Ribosylnicotinamide C11H15N2O5 in the cytosol. Nicotinamide ribonucleotide phosphohydrolase (EC 3.1.3.5), no gene assigned.

Nicotinate and nicotinamide metabolism
- H+ + Nicotinate + 5-Phospho-alpha-D-ribose 1-diphosphate => Nicotinate D-ribonucleotide + Diphosphate in the cytosol. NAPRTase (EC 2.4.2.11), encoded by WP_063001333.1.

Other
- H+ + Ammonia <=> Ammonium in the cytosol. Ammomnium proton dissociation, spontaneous (no gene).

Biomass and maintenance functions
- ATP + H2O => ADP + H+ + Phosphate in the cytosol. Nucleoside-triphosphatase (ATP) (EC 3.6.4.9), encoded by WP_030516678.1 or WP_062994700.1 or WP_062995250.1 or WP_063001110.1.
- ATP + H2O => ADP + H+ + Phosphate in the cytosol. ATP maintenance requirement (EC 3.6.1.15, 3.6.1.3, 3.6.1.5), spontaneous (no gene).

Nitrite metabolism
- Nitrate + Reduced thioredoxin => H2O + Nitrite + Oxidized thioredoxin in the cytosol. NTRARz, encoded by WP_030517257.1.

Gluconeogenesis
- H+ + Pyruvate + Lipoamide => CO2 + S-Acetyldihydrolipoamide in the cytosol. Pyruvate dehydrogenase (lipoamide) (EC 1.2.4.1), encoded by WP_063002750.1 or (WP_062994043.1 and WP_084512057.1).
- CoA + S-Acetyldihydrolipoamide <=> Acetyl-CoA + Dihydrolipoamide in the cytosol. Pyruvate dehydrogenase (dihydrolipoamide) reversible (EC 2.3.1.12), encoded by WP_062994044.1.

Respiration
- ATP + Diphosphate => ADP + Inorganic triphosphate in the cytosol. Polyphosphate kinase, encoded by WP_063000318.1 or WP_063002163.1.
- ATP + Phosphate => ADP + Diphosphate in the cytosol. Polyphosphate kinase, encoded by WP_063002163.1.

CoA Biosynthesis
- D-4'-Phosphopantothenate + ATP + L-Cysteine => N-((R)-4-Phosphopantothenoyl)-L-cysteine + AMP + H+ + Diphosphate in the cytosol. 4'-Phosphopantothenate:L-cysteine ligase (EC 6.3.2.5), encoded by WP_062997697.1.

Vitamin B6 metabolism
- O2 + Pyridoxine => Hydrogen peroxide + Pyridoxal in the cytosol. Pyridoxine oxidase (EC 1.4.3.5), encoded by WP_084512189.1.

Pyridoxine Metabolism
- 2 Hydrogen peroxide + Pyridoxamine => 2 H2O + Ammonium + 0.5 O2 + Pyridoxal in the cytosol. Pyridoxal oxidase (EC 1.4.3.5), encoded by WP_084512189.1.

Pentose and glucuronate interconversions
- H+ [extracellular space] + Ribitol [extracellular space] => H+ [cytosol] + Ribitol [cytosol]. Ribitol transport in via proton symporter, no gene assigned.
- NAD+ + Ribitol <=> H+ + NADH + D-Ribulose in the cytosol. Ribitol dehydrogenase (EC 1.1.1.56), encoded by WP_062995209.1 or WP_063000005.1.

Nucleotides
- ATP + H+ + Sulfate => Adenosine 5'-phosphosulfate + Diphosphate in the cytosol. Sulfate adenylyltransferase (EC 2.7.7.4), encoded by WP_062999136.1 and WP_062999138.1.

Secondary transporters
- H+ [extracellular space] + D-Sorbitol [extracellular space] => H+ [cytosol] + D-Sorbitol [cytosol]. D sorbitol transport in via proton symport, no gene assigned.

Cofactor Metabolism
- Isochorismate + Succinic semialdehyde => 2-Succinyl-6-hydroxy-2,4-cyclohexadiene-1-carboxylate + Pyruvate in the cytosol. SHCHCS, encoded by WP_063002243.1.
- Fe2+ + Sirohydrochlorin 2 => 2 H+ + Siroheme in the cytosol. SHCHF2, encoded by WP_063000138.1.

Oxidoreduction of electron transfer metabolites
- H+ + NADPH + Succinyl-CoA <=> CoA + NADP+ + Succinic semialdehyde in the cytosol. Succinyl-coA reductase (NADPH) (EC 1.2.1.76), encoded by WP_062995861.1.

Cofactor and Prosthetic Group Metabolism
- Hydrogen peroxide + Reduced thioredoxin => 2 H2O + Oxidized thioredoxin in the cytosol. Hydrogen peroxide reductase (thioredoxin) (EC 1.11.1.16), encoded by WP_062994603.1 or (WP_062994948.1 and WP_062995175.1) or (WP_062995175.1 and WP_062998952.1).

Tryptophan metabolism
- 2-Oxoglutarate + L-Tryptophan <=> L-Glutamate + Indolepyruvate in the cytosol. Tryptophan transaminase (EC 2.6.1.27), encoded by WP_062994664.1 or WP_062996068.1 or WP_062996958.1.

UREA CYCLE
- 2 H+ + H2O + Urea => CO2 + 2 Ammonium in the cytosol. Urease (EC 3.5.1.5), encoded by WP_062997350.1 and WP_062997352.1 and WP_062997354.1.

Nucleotides and nucleic acids
- 2 H2O + O2 + Urate => Allantoin + CO2 + Hydrogen peroxide in the cytosol. Uricase (EC 1.7.3.3), no gene assigned.